# Phenylalanine metabolism - Roseovarius mucosus
KEGG pathway rmm00360
Organism: Roseovarius mucosus (Prokaryotes > Bacteria > Alphaproteobacteria > Roseovarius)
Genes are placed on KEGG's reference pathway by orthology. The organism may not use every step.
Only part of this genome's gene assignments is listed here.
Class: Metabolism > Amino acid metabolism

[Reactions]
* trans-Cinnamate => cis-3-(3-Carboxyethenyl)-3,5-cyclohexadiene-1,2-diol. trans-Cinnamate + Oxygen + NADH + H+ <=> cis-3-(3-Carboxyethenyl)-3,5-cyclohexadiene-1,2-diol + NAD+ (R06783, EC 1.14.12.19). Catalysed by 3-phenylpropionate/trans-cinnamate dioxygenase ferredoxin reductase component: thcD (ROSMUCSMR3_02975).
* 2-Hydroxy-2,4-pentadienoate => 4-Hydroxy-2-oxopentanoate. 2-Hydroxy-2,4-pentadienoate + H2O <=> 4-Hydroxy-2-oxopentanoate (R02601, EC 4.2.1.80). Catalysed by 2-keto-4-pentenoate hydratase: ROSMUCSMR3_01941.
* Phenylacetic acid => Phenylacetyl-CoA. ATP + Phenylacetic acid + CoA <=> AMP + Diphosphate + Phenylacetyl-CoA (R02539, EC 6.2.1.30). Catalysed by phenylacetate-CoA ligase: ROSMUCSMR3_01767.
* 2-(1,2-Epoxy-1,2-dihydrophenyl)acetyl-CoA <=> 2-Oxepin-2(3H)-ylideneacetyl-CoA (R09837, EC 5.3.3.18). Catalysed by 2-(1,2-epoxy-1,2-dihydrophenyl)acetyl-CoA isomerase: paaG (ROSMUCSMR3_00542).
* 3-Oxo-5,6-dehydrosuberyl-CoA => 5-Carboxy-2-pentenoyl-CoA. 3-Oxo-5,6-dehydrosuberyl-CoA + CoA <=> 5-Carboxy-2-pentenoyl-CoA + Acetyl-CoA (R09839, EC 2.3.1.223). Catalysed by 2-(1,2-epoxy-1,2-dihydrophenyl)acetyl-CoA isomerase: paaG.
* (3S)-3-Hydroxyadipyl-CoA => 3-Oxoadipyl-CoA. (3S)-3-Hydroxyadipyl-CoA + NAD+ <=> 3-Oxoadipyl-CoA + NADH + H+ (R06941, EC 1.1.1.157). Catalysed by 3-hydroxybutyryl-CoA dehydrogenase: mmgB (ROSMUCSMR3_03245).
* Phenylpropanoate => cis-3-(Carboxy-ethyl)-3,5-cyclo-hexadiene-1,2-diol. Phenylpropanoate + Oxygen + NADH + H+ <=> cis-3-(Carboxy-ethyl)-3,5-cyclo-hexadiene-1,2-diol + NAD+ (R06782, EC 1.14.12.19). Catalysed by 3-phenylpropionate/trans-cinnamate dioxygenase ferredoxin reductase component: thcD.
* Phenylpyruvate <=> L-Phenylalanine. L-Phenylalanine + 2-Oxoglutarate <=> Phenylpyruvate + L-Glutamate (R00694, EC 2.6.1.1). Catalysed by aspartate aminotransferase: tyrB (ROSMUCSMR3_01460).
* D-Phenylalanine => Phenylpyruvate. D-Phenylalanine + H2O + Quinone <=> Phenylpyruvate + Ammonia + Hydroquinone (R01374, EC 1.4.5.1). Catalysed by D-amino-acid dehydrogenase: dadA1 (ROSMUCSMR3_04229).
* D-Phenylalanine <=> Phenylpyruvate. D-Phenylalanine + 2-Oxoglutarate <=> Phenylpyruvate + D-Glutamate (R01582, EC 2.6.1.21). Catalysed by D-alanine transaminase: dat (ROSMUCSMR3_02152).
* 2-Phenylacetamide => Phenylacetic acid. 2-Phenylacetamide + H2O <=> Phenylacetic acid + Ammonia (R02540, EC 3.5.1.4). Catalysed by amidase: amiE (ROSMUCSMR3_01152), amiE (ROSMUCSMR3_01521).
* L-Phenylalanine => 2-Phenylacetamide. L-Phenylalanine + Oxygen <=> 2-Phenylacetamide + CO2 (R00698, EC 1.11.1.21). Catalysed by catalase-peroxidase: katG (ROSMUCSMR3_02609).
